Pathway: Pancreatic cancer - Capra hircus (goat)
KEGG pathway chx05212
Organism: Capra hircus (goat) (Eukaryotes > Animals > Mammals > Artiodactyla)
Genes are placed on KEGG's reference pathway by orthology. The organism may not use every step.
Class: Human Diseases > Cancer: specific types

Infiltrating ductal adenocarcinoma is the most common malignancy of the pancreas. When most investigators use the term 'pancreatic cancer' they are referring to pancreatic ductal adenocarcinoma (PDA). Normal duct epithelium progresses to infiltrating cancer through a series of histologically defined precursors (PanINs). The overexpression of HER-2/neu and activating point mutations in the K-ras gene occur early, inactivation of the p16 gene at an intermediate stage, and the inactivation of p53, SMAD4, and BRCA2 occur relatively late. Activated K-ras engages multiple effector pathways. Although EGF receptors are conventionally regarded as upstream activators of RAS proteins, they can also act as RAS signal transducers via RAS-induced autocrine activation of the EGFR family ligands. Moreover, PDA shows extensive genomic instability and aneuploidy. Telomere attrition and mutations in p53 and BRCA2 are likely to contribute to these phenotypes. Inactivation of the SMAD4 tumour suppressor gene leads to loss of the inhibitory influence of the transforming growth factor-beta signalling pathway.

[Interactions and regulation (reference wiring, genes placed by orthology)]
  Key: -> activation, -| inhibition, => induced expression, =| repressed expression, --- binding, -+- dissociation, ..> indirect effect, -/- lost interaction, ... state change.
  KRAS -> PIK3CA group (PIK3CA, PIK3CD, PIK3CB, PIK3R2, PIK3R3, PIK3R1); BRAF/RAF1/ARAF; RALGDS
  BRAF/RAF1/ARAF -> MAP2K1 (phosphorylation)
  MAP2K1 -> MAPK1/MAPK3; MAPK8/MAPK9/MAPK10 (phosphorylation)
  RALGDS -> RALA/RALB
  RALA/RALB -> RALBP1; PLD1/PLD2
  PLD1/PLD2 -> Phosphatidate
  RALBP1 -| RAC1 group (RAC1, CDC42, RAC2, RAC3)
  Phosphatidylinositol-3,4,5-trisphosphate -> PIK3CA group; ARHGEF6; AKT1/AKT3/AKT2
  ARHGEF6 -> RAC1/RAC2/RAC3
  RAC1/RAC2/RAC3 -> NFKB1/RELA
  AKT1/AKT3/AKT2 -> CHUK/IKBKB/IKBKG (phosphorylation)
  AKT1/AKT3/AKT2 -| BAD; CASP9 (phosphorylation)
  BAD -| BCL2L1/102183607 [BCL2L1]
  CHUK/IKBKB/IKBKG -> NFKB1/RELA
  TGFA -> EGFR
  EGFR --- ERBB2
  EGF -> EGFR
  the complex of ERBB2 + EGFR -> JAK1
  the complex of ERBB2 + EGFR ..> PIK3CA group
  PIK3CA group -> Phosphatidylinositol-3,4,5-trisphosphate
  AKT1/AKT3/AKT2 -> BCL2L1/102183607 [BCL2L1]
  AKT1/AKT3/AKT2 ..> NFKB1/RELA
  AKT1/AKT3/AKT2 -> MTOR (phosphorylation)
  MTOR -> RPS6KB1/RPS6KB2/102169319 [RPS6KB]
  NFKB1/RELA => VEGFA
  JAK1 -> STAT3; STAT1 (phosphorylation)
  STAT1 => VEGFA
  STAT3 => VEGFA
  108636541 [CDKN2A] -+- CDK4/CDK6 (missing interaction)
  CDK4/CDK6 --- CCND1
  TP53 -/- CDKN1A; GADD45A/GADD45B/GADD45G; BAX; BAK1; DDB2; POLK
  the complex of CDK4/CDK6 + CCND1 phosphorylates RB1
  RB1 -+- E2F1/E2F2/E2F3
  TGFB1/TGFB2/TGFB3 -> the complex of TGFBR1 + TGFBR2
  the complex of TGFBR1 + TGFBR2 -> SMAD2/SMAD3 (phosphorylation)
  SMAD2/SMAD3 --- SMAD4
  TGFBR1 --- TGFBR2
  BRCA2 --- RAD51

[Genes]
  PIK3CA (102168391): phosphatidylinositol 4,5-bisphosphate 3-kinase catalytic subunit alpha isoform [K00922; EC 2.7.1.153]
  PIK3CD (102177551): phosphatidylinositol 4,5-bisphosphate 3-kinase catalytic subunit delta isoform isoform X1 [K00922; EC 2.7.1.153]
  PIK3CB (102185042): phosphatidylinositol 4,5-bisphosphate 3-kinase catalytic subunit beta isoform [K00922; EC 2.7.1.153]
  PLD1 (102174434): phospholipase D1 isoform X5 [K01115; EC 3.1.4.4]
  PLD2 (102176556): phospholipase D2 [K01115; EC 3.1.4.4]
  CDK4 (102171306): cyclin-dependent kinase 4 [K02089; EC 2.7.11.22]
  CDK6 (102180182): cyclin-dependent kinase 6 [K02091; EC 2.7.11.22]
  BAD (102189930): bcl2-associated agonist of cell death [K02158]
  BAX (100846984): apoptosis regulator BAX isoform X3 [K02159]
  NFKB1 (102175660): nuclear factor NF-kappa-B p105 subunit isoform X1 [K02580]
  PIK3R2 (102170135): phosphatidylinositol 3-kinase regulatory subunit beta isoform X1 [K02649]
  PIK3R3 (102179343): phosphatidylinositol 3-kinase regulatory subunit gamma [K02649]
  PIK3R1 (102188710): phosphatidylinositol 3-kinase regulatory subunit alpha isoform X1 [K02649]
  POLK (102170426): DNA polymerase kappa isoform X1 [K03511; EC 2.7.7.7]
  EGF (106502173): LOW QUALITY PROTEIN: pro-epidermal growth factor [K04357]
  EGFR (102172767): epidermal growth factor receptor [K04361; EC 2.7.10.1]
  BRAF (102174360): serine/threonine-protein kinase B-raf isoform X1 [K04365; EC 2.7.11.1]
  RAF1 (108638619): RAF proto-oncogene serine/threonine-protein kinase [K04366; EC 2.7.11.1]
  MAP2K1 (102190520): dual specificity mitogen-activated protein kinase kinase 1 isoform X4 [K04368; EC 2.7.12.2]
  MAPK1 (102186040): mitogen-activated protein kinase 1 [K04371; EC 2.7.11.24]
  MAPK3 (102188824): mitogen-activated protein kinase 3 [K04371; EC 2.7.11.24]
  TGFBR2 (100861300): LOW QUALITY PROTEIN: TGF-beta receptor type-2 [K04388; EC 2.7.11.30]
  RAC1 (102173438): ras-related C3 botulinum toxin substrate 1 isoform X1 [K04392]
  CDC42 (102188638): cell division control protein 42 homolog isoform X1 [K04393]
  CASP9 (102174681): caspase-9 [K04399; EC 3.4.22.62]
  GADD45A (102179904): growth arrest and DNA damage-inducible protein GADD45 alpha [K04402]
  GADD45B (102183684): growth arrest and DNA damage-inducible protein GADD45 beta [K04402]
  GADD45G (102188317): growth arrest and DNA damage-inducible protein GADD45 gamma [K04402]
  MAPK8 (100861087): mitogen-activated protein kinase 8 isoform X1 [K04440; EC 2.7.11.24]
  MAPK9 (102170408): mitogen-activated protein kinase 9 isoform X1 [K04440; EC 2.7.11.24]
  MAPK10 (102182774): mitogen-activated protein kinase 10 isoform X1 [K04440; EC 2.7.11.24]
  TP53 (102169621): cellular tumor antigen p53 [K04451]
  AKT1 (100860904): RAC-alpha serine/threonine-protein kinase [K04456; EC 2.7.11.1]
  AKT3 (102174051): RAC-gamma serine/threonine-protein kinase isoform X1 [K04456; EC 2.7.11.1]
  AKT2 (102187521): RAC-beta serine/threonine-protein kinase [K04456; EC 2.7.11.1]
  CHUK (102181262): inhibitor of nuclear factor kappa-B kinase subunit alpha isoform X1 [K04467; EC 2.7.11.10]
  RAD51 (102177525): DNA repair protein RAD51 homolog 1 [K04482]
  SMAD2 (102188455): mothers against decapentaplegic homolog 2 isoform X1 [K04500]
  SMAD4 (100861019): mothers against decapentaplegic homolog 4 isoform X1 [K04501]
  CCND1 (102169650): G1/S-specific cyclin-D1 [K04503]
  BCL2L1 (102180684): bcl-2-like protein 1 [K04570]
  102183607: bcl-2-like protein 1 [K04570]
  TGFBR1 (102187767): TGF-beta receptor type-1 isoform X1 [K04674; EC 2.7.11.30]
  RPS6KB1 (100861297): ribosomal protein S6 kinase beta-1 [K04688; EC 2.7.11.1]
  102169319: ribosomal protein S6 kinase beta-1-like [K04688; EC 2.7.11.1]
  RPS6KB2 (102182675): ribosomal protein S6 kinase beta-2 isoform X1 [K04688; EC 2.7.11.1]
  STAT3 (102186154): signal transducer and activator of transcription 3 [K04692]
  RELA (102174096): transcription factor p65 [K04735]
  ERBB2 (102181989): receptor tyrosine-protein kinase erbB-2 [K05083; EC 2.7.10.1]
  VEGFA (100860957): vascular endothelial growth factor A isoform 1 precursor [K05448]
  ARHGEF6 (102172607): rho guanine nucleotide exchange factor 6 isoform X1 [K05729]
  RB1 (102183886): retinoblastoma-associated protein [K06618]
  E2F3 (102169535): transcription factor E2F3 isoform X1 [K06620]
  108636541: cyclin-dependent kinase inhibitor 2A [K06621]
  CDKN1A (102179898): cyclin-dependent kinase inhibitor 1 [K06625]
  MTOR (100860902): serine/threonine-protein kinase mTOR [K07203; EC 2.7.11.1]
  IKBKB (102177406): inhibitor of nuclear factor kappa-B kinase subunit beta isoform X1 [K07209; EC 2.7.11.10]
  IKBKG (102171591): NF-kappa-B essential modulator isoform X1 [K07210]
  KRAS (102172519): GTPase KRas isoform X1 [K07827]
  RALA (102189928): ras-related protein Ral-A [K07834]
  RALB (100861145): ras-related protein Ral-B [K07835]
  RAC2 (102178149): ras-related C3 botulinum toxin substrate 2 [K07860]
  RAC3 (102178569): ras-related C3 botulinum toxin substrate 3 isoform X1 [K07861]
  RALGDS (102187410): ral guanine nucleotide dissociation stimulator [K08732]
  RALBP1 (100861013): ralA-binding protein 1 [K08773]
  TGFA (102185926): protransforming growth factor alpha isoform X1 [K08774]
  BRCA2 (102182417): breast cancer type 2 susceptibility protein isoform X1 [K08775]
  ARAF (102169370): serine/threonine-protein kinase A-Raf isoform X1 [K08845; EC 2.7.11.1]
  E2F2 (102186169): transcription factor E2F2 [K09389]
  DDB2 (102171356): DNA damage-binding protein 2 isoform X1 [K10140]
  JAK1 (102182846): tyrosine-protein kinase JAK1 [K11217; EC 2.7.10.2]
  STAT1 (102189170): signal transducer and activator of transcription 1-alpha/beta [K11220]
  TGFB1 (102191364): transforming growth factor beta-1 proprotein precursor [K13375]
  TGFB2 (100861228): transforming growth factor beta-2 isoform X1 [K13376]
  TGFB3 (102189962): transforming growth factor beta-3 [K13377]
  BAK1 (102170562): bcl-2 homologous antagonist/killer [K14021]
  E2F1 (102173018): transcription factor E2F1 [K17454]
  SMAD3 (102169293): mothers against decapentaplegic homolog 3 isoform X1 [K23605]
